Focal adhesion - Vidua macroura (Pin-tailed whydah)
KEGG pathway vmc04510
Organism: Vidua macroura (Pin-tailed whydah) (Eukaryotes > Animals > Birds > Passeriformes)
Genes are placed on KEGG's reference pathway by orthology. The organism may not use every step.
Only part of this genome's gene assignments is listed here.
Class: Cellular Processes > Cellular community - eukaryotes

Interactions and regulation (reference wiring, genes placed by orthology):
- Key: -> activation, -| inhibition, => induced expression, =| repressed expression, --- binding, -+- dissociation, ..> indirect effect, -/- lost interaction, ... state change.
- VWF group (VWF, THBS1, LAMC1, LAMB1, LAMA2, LAMA1, FN1, COL1A2, COL1A1, COL4A4, COL4A3, COL4A5, COL4A6, COL4A2, COL4A1, COL6A1, COL6A2, COL6A3, COL9A1, COL9A3, COL9A2, LAMA3, LAMA5, LAMA4, LAMB2, LAMB3, LAMB4, LAMC2, LAMC3, CHAD, RELN, SPP1, VTN, TNR, TNC, IBSP, 128821123 [COL2A], 128814056 [LAMB2]) -> the complex of ITGB1 group (ITGB1, ITGB3, ITGB4, ITGB5, ITGB6, ITGB8) + ITGA2B group (ITGA2B, ITGA1, ITGA2, ITGA3, ITGA4, ITGA6, ITGAV, ITGA8, ITGA9, ITGA10, ITGA11)
- ZYX --- ACTN1; ACTB/ACTG1/128813222 [ACTB_G1]
- ACTN1 --- the complex of ITGB1 group + ITGA2B group
- EMP2 --- ITGB1 group
- ITGB1 group --- CAV1/CAV2/CAV3; PRKCA/PRKCB
- ITGB1 group -> SRC; PTK2
- CAV1/CAV2/CAV3 -> FYN
- FYN -> SHC1 group (SHC1, SHC2, SHC3, SHC4) (phosphorylation)
- SHC1 group -> GRB2
- GRB2 -> SOS1/SOS2
- PRKCA/PRKCB -> PTK2 (phosphorylation)
- PTK2 -> PIK3CB group (PIK3CB, PIK3CA, PIK3CD, PIK3R3, PIK3R2, PIK3R1); GRB2
- PTK2 phosphorylates SRC, RASGRF1 and BCAR1
- PTK2 -> SHC1 group; PXN (phosphorylation)
- PTK2 ..> CAPN2/128807435 [CAPN2]
- RASGRF1 -> RHOA
- RHOA -> ROCK1/ROCK2; PIP5K1C/PIP5K1B
- ROCK1/ROCK2 phosphorylates MYL2 group (MYL2, MYL9, MYL10, 128807488 [MYL12], 128803066 [MYLPF])
- ROCK1/ROCK2 -| PPP1CB group (PPP1CB, PPP1CA, PPP1CC, PPP1R12A, PPP1R12B) (phosphorylation)
- MYL2 group -> ACTB/ACTG1/128813222 [ACTB_G1]
- PPP1CB group -| MYL2 group (dephosphorylation)
- PIP5K1C/PIP5K1B is linked to VCL and ACTB/ACTG1/128813222 [ACTB_G1] via 1-Phosphatidyl-D-myo-inositol 4,5-bisphosphate
- VCL --- ACTN1; ACTB/ACTG1/128813222 [ACTB_G1]
- PXN --- the complex of ITGB1 group + ITGA2B group; VCL; PARVB/PARVG/PARVA
- PXN ..> ACTB/ACTG1/128813222 [ACTB_G1]
- PARVB/PARVG/PARVA --- the complex of ITGB1 group + ITGA2B group; ILK; ACTB/ACTG1/128813222 [ACTB_G1]
- ILK --- PXN
- ILK phosphorylates AKT3/AKT1
- AKT3/AKT1 -| GSK3B (phosphorylation)
- GSK3B -| CTNNB1 (phosphorylation)
- CTNNB1 => CCND1/CCND2/CCND3
- SRC phosphorylates ARHGAP35/ARHGAP5
- ARHGAP35/ARHGAP5 -| RHOA
- PIK3CB group is linked to ILK, PDPK1, AKT3/AKT1 and VAV3/VAV2 via Phosphatidylinositol-3,4,5-trisphosphate
- PDPK1 phosphorylates AKT3/AKT1
- VAV3/VAV2 -> RAC1
- RAC1 -> PAK2 group (PAK2, PAK3, PAK6, 128814246 [PAK3])
- RAC1 ..> MAPK10/MAPK8/MAPK9 (phosphorylation)
- RAC1 -> ACTB/ACTG1/128813222 [ACTB_G1] (indirect effect)
- PAK2 group phosphorylates RAF1 and MAP2K1
- PAK2 group -| MYLK/MYLK3 (phosphorylation)
- MYLK/MYLK3 -> MYL2 group (phosphorylation)
- RAF1 phosphorylates MAP2K1
- MAP2K1 phosphorylates MAPK1
- MAPK1 phosphorylates BCL2
- MAPK10/MAPK8/MAPK9 phosphorylates JUN
- JUN => CCND1/CCND2/CCND3
- BCAR1 -> CRKL/CRK
- CRKL/CRK -> DOCK1; RAPGEF1; PXN
- RAPGEF1 -> RAP1B
- RAP1B -> MAPK10/MAPK8/MAPK9; BRAF
- BRAF phosphorylates MAP2K1
- DOCK1 -> RAC1
- PTEN -| PTK2 (dephosphorylation)
- PTEN -| Phosphatidylinositol-3,4,5-trisphosphate (dephosphorylation)
- Phosphatidylinositol-3,4,5-trisphosphate -> ILK; PDPK1; AKT3/AKT1
- CDC42 -> PAK2 group
- CDC42 -> ACTB/ACTG1/128813222 [ACTB_G1]; RAC1 (indirect effect)
- EGF group (EGF, PDGFA, VEGFA, PGF, VEGFD, VEGFC, PDGFD, PDGFC, IGF1, HGF) -> EGFR group (EGFR, PDGFRA, ERBB2, IGF1R, PDGFRB, FLT1, FLT4, KDR, MET, 128814223 [FLT1])
- EGFR group -> SHC1 group; PTK2; PIK3CB group
- EMP1 --- EGFR group

Genes:
- PIP5K1C (128819226): 1-phosphatidylinositol-4-phosphate 5-kinase [K00889; EC 2.7.1.68]
- PIP5K1B (128821674): 1-phosphatidylinositol-4-phosphate 5-kinase [K00889; EC 2.7.1.68]
- MYLK (128809985): myosin-light-chain kinase [K00907; EC 2.7.11.18]
- MYLK3 (128812652): myosin-light-chain kinase [K00907; EC 2.7.11.18]
- PIK3CB (128812182): phosphatidylinositol-4,5-bisphosphate 3-kinase catalytic subunit alpha/beta/delta [K00922; EC 2.7.1.153]
- PIK3CA (128812445): phosphatidylinositol-4,5-bisphosphate 3-kinase catalytic subunit alpha/beta/delta [K00922; EC 2.7.1.153]
- PIK3CD (128818206): phosphatidylinositol-4,5-bisphosphate 3-kinase catalytic subunit alpha/beta/delta [K00922; EC 2.7.1.153]
- PTEN (128810733): phosphatidylinositol-3,4,5-trisphosphate 3-phosphatase and dual-specificity protein phosphatase PTEN [K01110; EC 3.1.3.16, 3.1.3.48, 3.1.3.67]
- CTNNB1 (128805620): catenin beta 1 [K02105]
- BCL2 (128815844): apoptosis regulator Bcl-2 [K02161]
- PIK3R3 (128811254): phosphoinositide-3-kinase regulatory subunit alpha/beta/delta [K02649]
- PIK3R2 (128819196): phosphoinositide-3-kinase regulatory subunit alpha/beta/delta [K02649]
- PIK3R1 (128821768): phosphoinositide-3-kinase regulatory subunit alpha/beta/delta [K02649]
- PRKCA (128816758): classical protein kinase C alpha type [K02677; EC 2.7.11.13]
- GSK3B (128803840): glycogen synthase kinase 3 beta [K03083; EC 2.7.11.26]
- SOS1 (128804874): son of sevenless [K03099]
- SOS2 (128808460): son of sevenless [K03099]
- CAPN2 (128804931): calpain-2 [K03853; EC 3.4.22.53]
- 128807435: calpain-2 [K03853; EC 3.4.22.53]
- VWF (128807620): von Willebrand factor [K03900]
- RASGRF1 (128813133): Ras-specific guanine nucleotide-releasing factor 1 [K04349]
- EGF (128806894): epidermal growth factor [K04357]
- PDGFA (128815462): platelet-derived growth factor subunit A [K04359]
- EGFR (128812050): epidermal growth factor receptor [K04361; EC 2.7.10.1]
- PDGFRA (128806159): platelet-derived growth factor receptor alpha [K04363; EC 2.7.10.1]
- GRB2 (128816739): growth factor receptor-bound protein 2 [K04364]
- BRAF (128807858): B-Raf proto-oncogene serine/threonine-protein kinase [K04365; EC 2.7.11.1]
- RAF1 (128813901): RAF proto-oncogene serine/threonine-protein kinase [K04366; EC 2.7.11.1]
- MAP2K1 (128813326): mitogen-activated protein kinase kinase 1 [K04368; EC 2.7.12.2]
- MAPK1 (128816202): mitogen-activated protein kinase 1/3 [K04371; EC 2.7.11.24]
- RAC1 (128815248): Ras-related C3 botulinum toxin substrate 1 [K04392]
- CDC42 (128818395): cell division control protein 42 [K04393]
- PAK2 (128812482): p21-activated kinase 2 [K04410; EC 2.7.11.1]
- CRKL (128816233): C-crk adapter molecule crk [K04438]
- CRK (128817170): C-crk adapter molecule crk [K04438]
- MAPK10 (128806485): mitogen-activated protein kinase 8/9/10 (c-Jun N-terminal kinase) [K04440; EC 2.7.11.24]
- MAPK8 (128810566): mitogen-activated protein kinase 8/9/10 (c-Jun N-terminal kinase) [K04440; EC 2.7.11.24]
- MAPK9 (128814666): mitogen-activated protein kinase 8/9/10 (c-Jun N-terminal kinase) [K04440; EC 2.7.11.24]
- JUN (128811247): transcription factor AP-1 [K04448]
- AKT3 (128804634): RAC serine/threonine-protein kinase [K04456; EC 2.7.11.1]
- AKT1 (128808871): RAC serine/threonine-protein kinase [K04456; EC 2.7.11.1]
- CCND1 (128809506): G1/S-specific cyclin-D1 [K04503]
- RHOA (128813882): Ras homolog gene family, member A [K04513]
- ROCK1 (128806416): Rho-associated protein kinase 1 [K04514; EC 2.7.11.39]
- XIAP (128814620): E3 ubiquitin-protein ligase XIAP [K04725; EC 2.3.2.27]
- ERBB2 (128819810): receptor tyrosine-protein kinase erbB-2 [K05083; EC 2.7.10.1]
- IGF1R (128813262): insulin-like growth factor 1 receptor [K05087; EC 2.7.10.1]
- PDGFRB (128814949): platelet-derived growth factor receptor beta [K05089; EC 2.7.10.1]
- FLT1 (128804304): FMS-like tyrosine kinase 1 [K05096; EC 2.7.10.1]
- 128814223: FMS-like tyrosine kinase 1 [K05096; EC 2.7.10.1]
- FLT4 (128814750): FMS-like tyrosine kinase 4 [K05097; EC 2.7.10.1]
- KDR (128806698): kinase insert domain protein receptor [K05098; EC 2.7.10.1]
- MET (128807143): proto-oncogene tyrosine-protein kinase Met [K05099; EC 2.7.10.1]
- VEGFA (128804860): vascular endothelial growth factor A [K05448]
- VEGFD (128803474): vascular endothelial growth factor C/D [K05449]
- VEGFC (128806220): vascular endothelial growth factor C/D [K05449]
- PDGFD (128803836): platelet derived growth factor C/D [K05450]
- PDGFC (128806236): platelet derived growth factor C/D [K05450]
- IGF1 (128807366): insulin-like growth factor 1 [K05459]
- HGF (128807758): hepatocyte growth factor [K05460]
- LAMC1 (128811223): laminin, gamma 1 [K05635]
- LAMB1 (128807502): laminin, beta 1 [K05636]
- LAMA2 (128804946): laminin, alpha 1/2 [K05637]
- LAMA1 (128807095): laminin, alpha 1/2 [K05637]
- 128813222: actin beta/gamma 1 [K05692]
- ACTB (128815652): actin beta/gamma 1 [K05692]
- ACTG1 (128816621): actin beta/gamma 1 [K05692]
- ACTN1 (128808558): actinin alpha 1/4 [K05699]
- VCL (128810521): vinculin [K05700]
- FYN (128804745): tyrosine-protein kinase Fyn [K05703; EC 2.7.10.2]
- SRC (128815840): tyrosine-protein kinase Src [K05704; EC 2.7.10.2]
- FN1 (128810380): fibronectin 1 [K05717]
- ITGB1 (128812162): integrin beta 1 [K05719]
- PTK2 (128806731): focal adhesion kinase 1 [K05725; EC 2.7.10.2]
- BCAR1 (128812872): breast cancer anti-estrogen resistance 1 [K05726]
- VAV3 (128811221): guanine nucleotide exchange factor VAV [K05730]
- VAV2 (128817623): guanine nucleotide exchange factor VAV [K05730]
- ARHGAP35 (128802734): glucocorticoid receptor DNA-binding factor 1 [K05732]
- 128814246: p21-activated kinase 3 [K05733; EC 2.7.11.1]
- PAK3 (128814366): p21-activated kinase 3 [K05733; EC 2.7.11.1]
- PAK6 (128809353): p21-activated kinase 6 [K05735; EC 2.7.11.1]
- PXN (128816128): paxillin [K05760]
- COL1A2 (128815897): collagen type I alpha [K06236]
- COL1A1 (128819766): collagen type I alpha [K06236]
- COL4A4 (128812055): collagen type IV alpha [K06237]
- COL4A3 (128812094): collagen type IV alpha [K06237]
- COL4A5 (128814394): collagen type IV alpha [K06237]
- COL4A6 (128814604): collagen type IV alpha [K06237]
- COL4A2 (128822582): collagen type IV alpha [K06237]
- COL4A1 (128822589): collagen type IV alpha [K06237]
- COL6A1 (128809730): collagen type VI alpha [K06238]
- COL6A2 (128809731): collagen type VI alpha [K06238]
- COL6A3 (128810156): collagen type VI alpha [K06238]
- LAMA3 (128811673): laminin, alpha 3/5 [K06240]
- LAMA5 (128816074): laminin, alpha 3/5 [K06240]
- LAMA4 (128805389): laminin, alpha 4 [K06241]
- LAMB2 (128813993): laminin, beta 2 [K06243]
- 128814056: laminin, beta 2 [K06243]
- LAMB3 (128818660): laminin, beta 3 [K06244]
- LAMB4 (128807394): laminin, beta 4 [K06245]
- LAMC2 (128811224): laminin, gamma 2 [K06246]
- LAMC3 (128817815): laminin, gamma 3 [K06247]
- CHAD (128816857): chondroadherin [K06248]
- RELN (128807403): reelin [K06249; EC 3.4.21.-]
- SPP1 (128806305): secreted phosphoprotein 1 [K06250]
- VTN (128817390): vitronectin [K06251]
- TNR (128811299): tenascin [K06252]
- TNC (128817517): tenascin [K06252]
- IBSP (128806269): integrin binding sialoprotein [K06253]
- PPP1CB (128804767): serine/threonine-protein phosphatase PP1 catalytic subunit [K06269; EC 3.1.3.16]
- PPP1CA (128809276): serine/threonine-protein phosphatase PP1 catalytic subunit [K06269; EC 3.1.3.16]
- PPP1CC (128816470): serine/threonine-protein phosphatase PP1 catalytic subunit [K06269; EC 3.1.3.16]
- PPP1R12A (128807196): protein phosphatase 1 regulatory subunit 12A [K06270]
- ILK (128822143): integrin-linked kinase [K06272; EC 2.7.11.1]
- ZYX (128803571): zyxin [K06273]
- PARVB (128807187): parvin [K06275]
- PARVG (128807188): parvin [K06275]
- PARVA (128808971): parvin [K06275]
- PDPK1 (128815177): 3-phosphoinositide dependent protein kinase-1 [K06276; EC 2.7.11.1]
- RAPGEF1 (128817886): Rap guanine nucleotide exchange factor 1 [K06277]
- CAV1 (128807946): caveolin 1 [K06278]
- SHC1 (128820349): SHC-transforming protein 1 [K06279]
- ITGA2B (128819790): integrin alpha 2B [K06476]
- ITGA1 (128822146): integrin alpha 1 [K06480]
- ITGA2 (128822147): integrin alpha 2 [K06481]
- ITGA3 (128819964): integrin alpha 3 [K06482]
- ITGA4 (128809993): integrin alpha 4 [K06483]
- ITGA6 (128810015): integrin alpha 6 [K06485]
- ITGAV (128809877): integrin alpha V [K06487]
- ITGB3 (128819824): integrin beta 3 [K06493]
- ITGB4 (128816951): integrin beta 4 [K06525]
- ITGA8 (128813683): integrin alpha 8 [K06584]
- ITGA9 (128820347): integrin alpha 9 [K06585]
- ITGA10 (128820449): integrin alpha 10 [K06586]
- ITGA11 (128813466): integrin alpha 11 [K06587]
- ITGB5 (128810199): integrin beta 5 [K06588]
- ITGB6 (128809802): integrin beta 6 [K06589]
- ITGB8 (128805942): integrin beta 8 [K06591]
- RAP1B (128807264): Ras-related protein Rap-1B [K07836]
- COL9A1 (128804904): collagen type IX alpha [K08131]
- COL9A3 (128815780): collagen type IX alpha [K08131]
- COL9A2 (128818890): collagen type IX alpha [K08131]
- CCND2 (128807548): G1/S-specific cyclin-D2 [K10151]
- CCND3 (128818567): G1/S-specific cyclin-D3 [K10152]
- MYL2 (128816358): myosin regulatory light chain 2 [K10351]
- PPP1R12B (128818728): protein phosphatase 1 regulatory subunit 12B [K12329]
- MYL9 (128815814): myosin regulatory light chain 9 [K12755]
- MYL10 (128817228): myosin regulatory light chain 10 [K12756]
- 128807488: myosin regulatory light chain 12 [K12757]
- 128803066: fast skeletal myosin light chain 2 [K12758]
- CAV2 (128807481): caveolin 2 [K12958]
- CAV3 (128813978): caveolin 3 [K12959]
- DOCK1 (128810681): dedicator of cytokinesis protein 1 [K13708]
- ARHGAP5 (128808641): Rho GTPase-activating protein 5 [K13709]
- 128803223: baculoviral IAP repeat-containing protein 2/3 [K16060]
- THBS1 (128808689): thrombospondin 1 [K16857]
- PGF (128809418): placenta growth factor [K16859]
- ROCK2 (128804469): Rho-associated protein kinase 2 [K17388; EC 2.7.11.39]
- SHC2 (128819513): SHC-transforming protein 2 [K17447]
- SHC3 (128822520): SHC-transforming protein 3 [K17448]
- SHC4 (128813275): SHC-transforming protein 4 [K17449]
- PRKCB (128815528): classical protein kinase C beta type [K19662; EC 2.7.11.13]
- 128821123: collagen type II alpha [K19719]
- EMP1 (128807987): epithelial membrane protein 1 [K26255]
- EMP2 (128815486): epithelial membrane protein 2 [K26256]
